EMBL GEMs Aquaspirillum serpens DSM 68: Polyprenyl Metabolism
Organism: Aquaspirillum serpens DSM 68
3 reactions and 2 genes.
The model file names no subsystems; reactions are grouped by the subsystem or pathway that their identifiers have in BiGG, VMH, KEGG or MetaCyc, so a group may be only a fragment of its pathway.

reaction | equation | compartment | EC | gene rule | PMID
Decaprenyl synthase | Farnesyl diphosphate + 7 Isopentenyl diphosphate -> 7 Diphosphate + All trans Decaprenyl diphosphate | cytosol | 2.5.1.91 | WP_040399082.1 | -
Undecaprenyl-diphosphate synthase | Isopentenyl diphosphate + All trans Decaprenyl diphosphate -> Diphosphate + Undecaprenyl diphosphate | cytosol | - | WP_040399082.1 | -
2C-methyl-D-erythritol 2,4 cyclodiphosphate dehydratase | 2-C-methyl-D-erythritol 2,4-cyclodiphosphate + H+ -> 1-hydroxy-2-methyl-2-(E)-butenyl 4-diphosphate + H2O | cytosol | - | WP_027405209.1 | -